Pathway: One carbon pool by folate - Aeoliella mucimassa
KEGG pathway amuc00670
Organism: Aeoliella mucimassa (Prokaryotes > Bacteria > Planctomycetota > Aeoliella)
Derived from the reference map by orthology, which does not show that the pathway is active here.
Only part of this genome's gene assignments is listed here.
Class: Metabolism > Metabolism of cofactors and vitamins

## C1-unit interconversion, prokaryotes (module M00140, partly present)
1) Tetrahydrofolate <=> 5,10-Methylenetetrahydrofolate. 5,10-Methylenetetrahydrofolate + Glycine + H2O <=> Tetrahydrofolate + L-Serine (R00945, EC 2.1.2.1). Catalysed by glycine hydroxymethyltransferase: glyA (Pan181_10470).
2) 5,10-Methylenetetrahydrofolate <=> 5,10-Methenyltetrahydrofolate. 5,10-Methylenetetrahydrofolate + NADP+ <=> 5,10-Methenyltetrahydrofolate + NADPH (R01220, EC 1.5.1.5). Catalysed by methylenetetrahydrofolate/methylenetetrahydromethanopterin dehydrogenase (NADP+): mtdA (Pan181_45490); methylenetetrahydrofolate dehydrogenase (NADP+) / methenyltetrahydrofolate cyclohydrolase: folD (Pan181_47440).
3) 5,10-Methenyltetrahydrofolate <=> 10-Formyltetrahydrofolate. 5,10-Methenyltetrahydrofolate + H2O <=> 10-Formyltetrahydrofolate + H+ (R01655, EC 3.5.4.9). Catalysed by methylenetetrahydrofolate dehydrogenase (NADP+) / methenyltetrahydrofolate cyclohydrolase: folD.
4) 10-Formyltetrahydrofolate <=> Tetrahydrofolate. Reaction R00943.

## Further reactions
  L-Cystathionine => L-Cysteine. L-Cystathionine + H2O <=> L-Cysteine + Ammonia + 2-Oxobutanoate (R01001, EC 4.4.1.1). Catalysed by cystathionine gamma-lyase: metC_1 (Pan181_32920).
  L-Methionine => S-Adenosyl-L-methionine. Orthophosphate + Diphosphate + S-Adenosyl-L-methionine <=> ATP + L-Methionine + H2O (R00177, EC 2.5.1.6). Catalysed by S-adenosylmethionine synthetase: metK (Pan181_08700).
  5-Methyltetrahydrofolate <=> Tetrahydrofolate. 5-Methyltetrahydrofolate + L-Homocysteine <=> Tetrahydrofolate + L-Methionine (R00946, EC 2.1.1.13). Catalysed by 5-methyltetrahydrofolate--homocysteine methyltransferase: metH (Pan181_16250).
  Tetrahydrofolate <=> 5,10-Methylenetetrahydrofolate. [Protein]-S8-aminomethyldihydrolipoyllysine + Tetrahydrofolate <=> Dihydrolipoylprotein + 5,10-Methylenetetrahydrofolate + Ammonia (R04125, EC 2.1.2.10). Catalysed by glycine cleavage system T protein (aminomethyltransferase): gcvT (Pan181_07970).
  5,10-Methylenetetrahydrofolate <=> Dihydrofolate. dUMP + 5,10-Methylenetetrahydrofolate <=> Dihydrofolate + dTMP (R02101, EC 2.1.1.45). Catalysed by thymidylate synthase: thyA (Pan181_06610).
  Dihydrofolate <=> Tetrahydrofolate. Tetrahydrofolate + NAD+ <=> Dihydrofolate + NADH + H+ (R00936, EC 1.5.1.3). Catalysed by dihydrofolate reductase: dhfrIII (Pan181_06620); dihydrofolate reductase (trimethoprim resistance protein): dfrA (Pan181_15640).
  Dihydrofolate <=> Tetrahydrofolate. Tetrahydrofolate + NADP+ <=> Dihydrofolate + NADPH + H+ (R00939, EC 1.5.1.3). Catalysed by dihydrofolate reductase: dhfrIII; dihydrofolate reductase (trimethoprim resistance protein): dfrA.
  5,10-Methylenetetrahydrofolate => 5-Methyltetrahydrofolate. 5-Methyltetrahydrofolate + NAD+ <=> 5,10-Methylenetetrahydrofolate + NADH + H+ (R07168, EC 1.5.1.54). Catalysed by methylenetetrahydrofolate reductase (NADH): metF (Pan181_14290).
  5,10-Methenyltetrahydrofolate => Folinic acid. Folinic acid <=> 5,10-Methenyltetrahydrofolate + H2O (R02300, EC 2.1.2.10). Catalysed by glycine cleavage system T protein (aminomethyltransferase): gcvT.
  5,10-Methenyltetrahydrofolate => Tetrahydrofolate. 5'-Phosphoribosylglycinamide + 5,10-Methenyltetrahydrofolate + H2O <=> 5'-Phosphoribosyl-N-formylglycinamide + Tetrahydrofolate (R04326, EC 2.1.2.2). Catalysed by phosphoribosylglycinamide formyltransferase 1: purN (Pan181_11000).
  10-Formyltetrahydrofolate => Tetrahydrofolate. 10-Formyltetrahydrofolate + H2O <=> Formate + Tetrahydrofolate (R00944, EC 3.5.1.10). Catalysed by formyltetrahydrofolate deformylase: purU (Pan181_33240).
  10-Formyltetrahydrofolate <=> Tetrahydrofolate. 10-Formyltetrahydrofolate + 5'-Phosphoribosylglycinamide <=> Tetrahydrofolate + 5'-Phosphoribosyl-N-formylglycinamide (R04325, EC 2.1.2.2). Catalysed by phosphoribosylglycinamide formyltransferase 1: purN.
  10-Formyltetrahydrofolate <=> Tetrahydrofolate. 10-Formyltetrahydrofolate + 1-(5'-Phosphoribosyl)-5-amino-4-imidazolecarboxamide <=> Tetrahydrofolate + 1-(5'-Phosphoribosyl)-5-formamido-4-imidazolecarboxamide (R04560, EC 2.1.2.3). Catalysed by phosphoribosylaminoimidazolecarboxamide formyltransferase / IMP cyclohydrolase: purH (Pan181_42910).
  Folate => Tetrahydrofolate. Tetrahydrofolate + 2 NAD+ <=> Folate + 2 NADH + 2 H+ (R00937, EC 1.5.1.3). Catalysed by dihydrofolate reductase: dhfrIII; dihydrofolate reductase (trimethoprim resistance protein): dfrA.
  Folate => Tetrahydrofolate. Tetrahydrofolate + 2 NADP+ <=> Folate + 2 NADPH + 2 H+ (R00940, EC 1.5.1.3). Catalysed by dihydrofolate reductase: dhfrIII; dihydrofolate reductase (trimethoprim resistance protein): dfrA.
  Folate <=> Dihydrofolate. Dihydrofolate + NAD+ <=> Folate + NADH + H+ (R02235, EC 1.5.1.3). Catalysed by dihydrofolate reductase: dhfrIII; dihydrofolate reductase (trimethoprim resistance protein): dfrA.
  Folate <=> Dihydrofolate. Dihydrofolate + NADP+ <=> Folate + NADPH + H+ (R02236, EC 1.5.1.3). Catalysed by dihydrofolate reductase: dhfrIII; dihydrofolate reductase (trimethoprim resistance protein): dfrA.

## Other genes on the map
  gcvPA (Pan181_07950): glycine cleavage system P protein (glycine dehydrogenase) subunit 1 [K00282; EC 1.4.4.2]
  gcvPB (Pan181_07940): glycine cleavage system P protein (glycine dehydrogenase) subunit 2 [K00283; EC 1.4.4.2]
  lpdA (Pan181_06810): Dihydrolipoyl dehydrogenase [K00382; EC 1.8.1.4]
  lpd3 (Pan181_11730): Dihydrolipoyl dehydrogenase 3 [K00382; EC 1.8.1.4]
  gcvH_1 (Pan181_07960): glycine cleavage system H protein [K02437]
  gcvH_2 (Pan181_27320): glycine cleavage system H protein [K02437]

## Modules complete in this genome
  Glycine cleavage system (M00621)
